TRNA-queuosine biosynthesis in Skermanella stibiiresistens SB22

Class: tRNA modification. Proteins placed by automatic annotation (unreviewed entries).

Member: preQ1 synthase (EC 1.7.1.13). Genes: queF (N825_17680, W9GXS9)
  7-aminomethyl-7-carbaguanine + 2 NADP(+) = 7-cyano-7-carbaguanine + 2 NADPH + 3 H(+) [RHEA:13409]
Member: tRNA-guanosine(34) preQ1 transglycosylase (EC 2.4.2.29). Genes: tgt (N825_17685, W9GYC4)
  7-aminomethyl-7-carbaguanine + guanosine(34) in tRNA = 7-aminomethyl-7-carbaguanosine(34) in tRNA + guanine [RHEA:24104]
Member: S-adenosylmethionine:tRNA ribosyltransferase-isomerase (EC 2.4.99.17). Genes: queA (N825_17690, W9H113)
  7-aminomethyl-7-carbaguanosine(34) in tRNA + S-adenosyl-L-methionine = epoxyqueuosine(34) in tRNA + adenine + L-methionine + 2 H(+) [RHEA:32155]
Member: epoxyqueuosine reductase (EC 1.17.99.6). Genes: queG (N825_17675, W9GU59)
  epoxyqueuosine(34) in tRNA + AH2 = queuosine(34) in tRNA + A + H2O [RHEA:32159]
